Fatty acid biosynthesis - Photobacterium piscicola
KEGG pathway ppil00061
Organism: Photobacterium piscicola (Prokaryotes > Bacteria > other Gammaproteobacteria > Photobacterium)
Projected from a reference pathway through KEGG orthologs, so not all of it need apply to this organism.
Only part of this genome's gene assignments is listed here.
Class: Metabolism > Lipid metabolism

Fatty acid biosynthesis, elongation (module M00083, complete in this genome)
Step 1: Acetyl-[acyl-carrier protein] + Malonyl-[acyl-carrier protein] => Acetoacetyl-[acp]. Reaction R04355.
Step 2: Acetoacetyl-[acp] <=> (3R)-3-Hydroxybutanoyl-[acyl-carrier protein]. (3R)-3-Hydroxybutanoyl-[acyl-carrier protein] + NADP+ <=> Acetoacetyl-[acp] + NADPH + H+ (R04533, EC 1.1.1.100). Catalysed by 3-oxoacyl-[acyl-carrier protein] reductase: ACJZU6_17885.
Step 3: (3R)-3-Hydroxybutanoyl-[acyl-carrier protein] <=> But-2-enoyl-[acyl-carrier protein]. (3R)-3-Hydroxybutanoyl-[acyl-carrier protein] <=> But-2-enoyl-[acyl-carrier protein] + H2O (R04428, EC 4.2.1.59). Catalysed by 3-hydroxyacyl-[acyl-carrier protein] dehydratase / trans-2-decenoyl-[acyl-carrier protein] isomerase: fabA (ACJZU6_09190); 3-hydroxyacyl-[acyl-carrier-protein] dehydratase: fabZ (ACJZU6_04825).
Step 4: But-2-enoyl-[acyl-carrier protein] <=> Butyryl-[acp]. Butyryl-[acp] + NAD+ <=> But-2-enoyl-[acyl-carrier protein] + NADH + H+ (R04429, EC 1.3.1.9). Catalysed by enoyl-[acyl-carrier protein] reductase / trans-2-enoyl-CoA reductase (NAD+): fabV (ACJZU6_10810).
Step 5: Butyryl-[acp] + Malonyl-[acyl-carrier protein] => 3-Oxohexanoyl-[acp]. Reaction R04952.
Step 6: 3-Oxohexanoyl-[acp] <=> (3R)-3-Hydroxyhexanoyl-[acyl-carrier protein]. (3R)-3-Hydroxyhexanoyl-[acyl-carrier protein] + NADP+ <=> 3-Oxohexanoyl-[acp] + NADPH + H+ (R04953, EC 1.1.1.100). Catalysed by 3-oxoacyl-[acyl-carrier protein] reductase: ACJZU6_17885.
Step 7: (3R)-3-Hydroxyhexanoyl-[acyl-carrier protein] <=> trans-Hex-2-enoyl-[acp]. (3R)-3-Hydroxyhexanoyl-[acyl-carrier protein] <=> trans-Hex-2-enoyl-[acp] + H2O (R04954, EC 4.2.1.59). Catalysed by 3-hydroxyacyl-[acyl-carrier protein] dehydratase / trans-2-decenoyl-[acyl-carrier protein] isomerase: fabA; 3-hydroxyacyl-[acyl-carrier-protein] dehydratase: fabZ.
Step 8: trans-Hex-2-enoyl-[acp] <=> Hexanoyl-[acp]. Hexanoyl-[acp] + NAD+ <=> trans-Hex-2-enoyl-[acp] + NADH + H+ (R04955, EC 1.3.1.9). Catalysed by enoyl-[acyl-carrier protein] reductase / trans-2-enoyl-CoA reductase (NAD+): fabV.
Step 9: Hexanoyl-[acp] + Malonyl-[acyl-carrier protein] => 3-Oxooctanoyl-[acp]. Reaction R04957.
Step 10: 3-Oxooctanoyl-[acp] <=> (3R)-3-Hydroxyoctanoyl-[acyl-carrier protein]. (3R)-3-Hydroxyoctanoyl-[acyl-carrier protein] + NADP+ <=> 3-Oxooctanoyl-[acp] + NADPH + H+ (R04536, EC 1.1.1.100). Catalysed by 3-oxoacyl-[acyl-carrier protein] reductase: ACJZU6_17885.
Step 11: (3R)-3-Hydroxyoctanoyl-[acyl-carrier protein] <=> trans-Oct-2-enoyl-[acp]. (3R)-3-Hydroxyoctanoyl-[acyl-carrier protein] <=> trans-Oct-2-enoyl-[acp] + H2O (R04537, EC 4.2.1.59). Catalysed by 3-hydroxyacyl-[acyl-carrier protein] dehydratase / trans-2-decenoyl-[acyl-carrier protein] isomerase: fabA; 3-hydroxyacyl-[acyl-carrier-protein] dehydratase: fabZ.
Step 12: trans-Oct-2-enoyl-[acp] <=> Octanoyl-[acp]. Octanoyl-[acp] + NAD+ <=> trans-Oct-2-enoyl-[acp] + NADH + H+ (R04958, EC 1.3.1.9). Catalysed by enoyl-[acyl-carrier protein] reductase / trans-2-enoyl-CoA reductase (NAD+): fabV.
Step 13: Octanoyl-[acp] + Malonyl-[acyl-carrier protein] => 3-Oxodecanoyl-[acp]. Reaction R04960.
Step 14: 3-Oxodecanoyl-[acp] <=> (3R)-3-Hydroxydecanoyl-[acyl-carrier protein]. (3R)-3-Hydroxydecanoyl-[acyl-carrier protein] + NADP+ <=> 3-Oxodecanoyl-[acp] + NADPH (R04534, EC 1.1.1.100). Catalysed by 3-oxoacyl-[acyl-carrier protein] reductase: ACJZU6_17885.
Step 15: (3R)-3-Hydroxydecanoyl-[acyl-carrier protein] <=> trans-Dec-2-enoyl-[acp]. (3R)-3-Hydroxydecanoyl-[acyl-carrier protein] <=> trans-Dec-2-enoyl-[acp] + H2O (R04535, EC 4.2.1.59). Catalysed by 3-hydroxyacyl-[acyl-carrier protein] dehydratase / trans-2-decenoyl-[acyl-carrier protein] isomerase: fabA; 3-hydroxyacyl-[acyl-carrier-protein] dehydratase: fabZ.
Step 16: trans-Dec-2-enoyl-[acp] <=> Decanoyl-[acp]. Decanoyl-[acp] + NAD+ <=> trans-Dec-2-enoyl-[acp] + NADH + H+ (R04961, EC 1.3.1.9). Catalysed by enoyl-[acyl-carrier protein] reductase / trans-2-enoyl-CoA reductase (NAD+): fabV.
Step 17: Decanoyl-[acp] + Malonyl-[acyl-carrier protein] => 3-Oxododecanoyl-[acp]. Reaction R04963.
Step 18: 3-Oxododecanoyl-[acp] <=> (3R)-3-Hydroxydodecanoyl-[acyl-carrier protein]. (3R)-3-Hydroxydodecanoyl-[acyl-carrier protein] + NADP+ <=> 3-Oxododecanoyl-[acp] + NADPH + H+ (R04964, EC 1.1.1.100). Catalysed by 3-oxoacyl-[acyl-carrier protein] reductase: ACJZU6_17885.
Step 19: (3R)-3-Hydroxydodecanoyl-[acyl-carrier protein] <=> trans-Dodec-2-enoyl-[acp]. (3R)-3-Hydroxydodecanoyl-[acyl-carrier protein] <=> trans-Dodec-2-enoyl-[acp] + H2O (R04965, EC 4.2.1.59). Catalysed by 3-hydroxyacyl-[acyl-carrier protein] dehydratase / trans-2-decenoyl-[acyl-carrier protein] isomerase: fabA; 3-hydroxyacyl-[acyl-carrier-protein] dehydratase: fabZ.
Step 20: trans-Dodec-2-enoyl-[acp] <=> Dodecanoyl-[acyl-carrier protein]. Dodecanoyl-[acyl-carrier protein] + NAD+ <=> trans-Dodec-2-enoyl-[acp] + NADH + H+ (R04724, EC 1.3.1.9). Catalysed by enoyl-[acyl-carrier protein] reductase / trans-2-enoyl-CoA reductase (NAD+): fabV.
Step 21: Dodecanoyl-[acyl-carrier protein] + Malonyl-[acyl-carrier protein] => 3-Oxotetradecanoyl-[acp]. Reaction R04726.
Step 22: 3-Oxotetradecanoyl-[acp] <=> (3R)-3-Hydroxytetradecanoyl-[acyl-carrier protein]. (3R)-3-Hydroxytetradecanoyl-[acyl-carrier protein] + NADP+ <=> 3-Oxotetradecanoyl-[acp] + NADPH + H+ (R04566, EC 1.1.1.100). Catalysed by 3-oxoacyl-[acyl-carrier protein] reductase: ACJZU6_17885.
Step 23: (3R)-3-Hydroxytetradecanoyl-[acyl-carrier protein] <=> trans-Tetradec-2-enoyl-[acp]. (3R)-3-Hydroxytetradecanoyl-[acyl-carrier protein] <=> trans-Tetradec-2-enoyl-[acp] + H2O (R04568, EC 4.2.1.59). Catalysed by 3-hydroxyacyl-[acyl-carrier protein] dehydratase / trans-2-decenoyl-[acyl-carrier protein] isomerase: fabA; 3-hydroxyacyl-[acyl-carrier-protein] dehydratase: fabZ.
Step 24: trans-Tetradec-2-enoyl-[acp] <=> Tetradecanoyl-[acp]. Tetradecanoyl-[acp] + NAD+ <=> trans-Tetradec-2-enoyl-[acp] + NADH + H+ (R04966, EC 1.3.1.9). Catalysed by enoyl-[acyl-carrier protein] reductase / trans-2-enoyl-CoA reductase (NAD+): fabV.
Step 25: Tetradecanoyl-[acp] + Malonyl-[acyl-carrier protein] => 3-Oxohexadecanoyl-[acp]. Reaction R04968.
Step 26: 3-Oxohexadecanoyl-[acp] <=> (3R)-3-Hydroxypalmitoyl-[acyl-carrier protein]. (3R)-3-Hydroxypalmitoyl-[acyl-carrier protein] + NADP+ <=> 3-Oxohexadecanoyl-[acp] + NADPH + H+ (R04543, EC 1.1.1.100). Catalysed by 3-oxoacyl-[acyl-carrier protein] reductase: ACJZU6_17885.
Step 27: (3R)-3-Hydroxypalmitoyl-[acyl-carrier protein] <=> trans-Hexadec-2-enoyl-[acp]. (3R)-3-Hydroxypalmitoyl-[acyl-carrier protein] <=> trans-Hexadec-2-enoyl-[acp] + H2O (R04544, EC 4.2.1.59). Catalysed by 3-hydroxyacyl-[acyl-carrier protein] dehydratase / trans-2-decenoyl-[acyl-carrier protein] isomerase: fabA; 3-hydroxyacyl-[acyl-carrier-protein] dehydratase: fabZ.
Step 28: trans-Hexadec-2-enoyl-[acp] <=> Hexadecanoyl-[acp]. Hexadecanoyl-[acp] + NAD+ <=> trans-Hexadec-2-enoyl-[acp] + NADH + H+ (R04969, EC 1.3.1.9). Catalysed by enoyl-[acyl-carrier protein] reductase / trans-2-enoyl-CoA reductase (NAD+): fabV.

Further reactions
* Acetyl-CoA <=> Malonyl-CoA. ATP + Acetyl-CoA + HCO3- <=> ADP + Orthophosphate + Malonyl-CoA (R00742, EC 6.4.1.2). Catalysed by acetyl-CoA carboxylase, biotin carboxylase subunit: accC (ACJZU6_00530); acetyl-CoA carboxylase carboxyl transferase subunit beta: accD (ACJZU6_06030); acetyl-CoA carboxylase biotin carboxyl carrier protein: accB (ACJZU6_00525).
* Malonyl-CoA => Malonyl-[acyl-carrier protein]. Malonyl-CoA + Acyl-carrier protein <=> CoA + Malonyl-[acyl-carrier protein] (R01626, EC 2.3.1.39). Catalysed by [acyl-carrier-protein] S-malonyltransferase: fabD (ACJZU6_06780).
* 3-Oxoacyl-[acyl-carrier protein] <=> (3R)-3-Hydroxyacyl-[acyl-carrier protein]. (3R)-3-Hydroxyacyl-[acyl-carrier protein] + NADP+ <=> 3-Oxoacyl-[acyl-carrier protein] + NADPH + H+ (R02767, EC 1.1.1.100). Catalysed by 3-oxoacyl-[acyl-carrier protein] reductase: ACJZU6_17885.
* (3R)-3-Hydroxyacyl-[acyl-carrier protein] <=> trans-2,3-Dehydroacyl-[acyl-carrier protein]. (3R)-3-Hydroxyacyl-[acyl-carrier protein] <=> trans-2,3-Dehydroacyl-[acyl-carrier protein] + H2O (R10208, EC 4.2.1.59). Catalysed by 3-hydroxyacyl-[acyl-carrier protein] dehydratase / trans-2-decenoyl-[acyl-carrier protein] isomerase: fabA; 3-hydroxyacyl-[acyl-carrier-protein] dehydratase: fabZ.
* trans-2,3-Dehydroacyl-[acyl-carrier protein] <=> Acyl-[acyl-carrier protein]. Acyl-[acyl-carrier protein] + NAD+ <=> trans-2,3-Dehydroacyl-[acyl-carrier protein] + NADH + H+ (R01403, EC 1.3.1.9). Catalysed by enoyl-[acyl-carrier protein] reductase / trans-2-enoyl-CoA reductase (NAD+): fabV.
* 3-Oxostearoyl-[acp] <=> (3R)-3-Hydroxyoctadecanoyl-[acyl-carrier protein]. 3-Oxostearoyl-[acp] + NADPH + H+ <=> (3R)-3-Hydroxyoctadecanoyl-[acyl-carrier protein] + NADP+ (R07763, EC 1.1.1.100). Catalysed by 3-oxoacyl-[acyl-carrier protein] reductase: ACJZU6_17885.
* (3R)-3-Hydroxyoctadecanoyl-[acyl-carrier protein] <=> (2E)-Octadecenoyl-[acp]. (3R)-3-Hydroxyoctadecanoyl-[acyl-carrier protein] <=> (2E)-Octadecenoyl-[acp] + H2O (R07764, EC 2.3.1.-, 4.2.1.-). Catalysed by 3-hydroxyacyl-[acyl-carrier-protein] dehydratase: fabZ.
* trans-Dec-2-enoyl-[acp] <=> cis-Dec-3-enoyl-[acp] (R07639, EC 5.3.3.14). Catalysed by 3-hydroxyacyl-[acyl-carrier protein] dehydratase / trans-2-decenoyl-[acyl-carrier protein] isomerase: fabA.

Modules complete in this genome
* Fatty acid biosynthesis, elongation (M00083)
